Organism: Mucilaginibacter gilvus. Proteins placed by automatic annotation (unreviewed entries).

Sub-pathway: AMP from ADP
Step 1 of 1: adenylate kinase (EC 2.7.4.3). Genes: adk (EPL05_02115, A0A444MUS1)
  AMP + ATP = 2 ADP [RHEA:12973]

Sub-pathway: AMP from adenine
Step 1 of 1: adenine phosphoribosyltransferase (EC 2.4.2.7). Genes: apt (EPL05_00950, A0A444MU31)
  AMP + diphosphate = 5-phospho-alpha-D-ribose 1-diphosphate + adenine [RHEA:16609]

Pathway: AMP biosynthesis via salvage pathway (purine metabolism) in Mucilaginibacter gilvus.
